NAD(+) biosynthesis in Helicobacter muridarum

Class: Cofactor biosynthesis. Proteins placed by automatic annotation (unreviewed entries).

Sub-pathway: deamido-NAD(+) from nicotinate D-ribonucleotide
Step 1 of 1: nicotinate-nucleotide adenylyltransferase (EC 2.7.7.18). Genes: nadD (NCTC12714_01101, A0A099TV36)
  nicotinate beta-D-ribonucleotide + ATP + H(+) = deamido-NAD(+) + diphosphate [RHEA:22860]

Sub-pathway: NAD(+) from deamido-NAD(+) (ammonia route)
Step 1 of 1: NAD(+) synthase (EC 6.3.1.5). Genes: nadE (NCTC12714_00802, A0A099TVM6)
  deamido-NAD(+) + NH4(+) + ATP = AMP + diphosphate + NAD(+) + H(+) [RHEA:21188]
